Glutathione metabolism in Plasticicumulans acidivorans

Class: Sulfur metabolism. Proteins placed by automatic annotation (unreviewed entries).

Member: gamma-glutamyltransferase (EC 2.3.2.2); glutathione gamma-glutamate hydrolase (EC 3.4.19.13). Genes: C7443_10296 (A0A317N2S4)
  an N-terminal (5-L-glutamyl)-[peptide] + an alpha-amino acid = 5-L-glutamyl amino acid + an N-terminal L-alpha-aminoacyl-[peptide] [RHEA:23904]
  an S-substituted glutathione + H2O = an S-substituted L-cysteinylglycine + L-glutamate [RHEA:59468]
  glutathione + H2O = L-cysteinylglycine + L-glutamate [RHEA:28807]
